AMP biosynthesis via salvage pathway in Endobacterium cereale

Class: Purine metabolism. Proteins placed by automatic annotation (unreviewed entries).

Sub-pathway: AMP from ADP
Step 1 of 1: adenylate kinase (EC 2.7.4.3). Genes: adk (GAO09_04215, A0A6A8A8Z9)
  AMP + ATP = 2 ADP [RHEA:12973]

Sub-pathway: AMP from adenine
Step 1 of 1: adenine phosphoribosyltransferase (EC 2.4.2.7). Genes: apt (GAO09_27010, A0A6A8AEZ7)
  AMP + diphosphate = 5-phospho-alpha-D-ribose 1-diphosphate + adenine [RHEA:16609]
